A KEGG organism pathway
Organism: Methylosinus sp. C49 (Prokaryotes > Bacteria > Alphaproteobacteria > Methylosinus)
Derived from the reference map by orthology, which does not show that the pathway is active here.

[Reaction sequence 1]
Step 1: Phosphoenolpyruvate + D-Erythrose 4-phosphate => 2-Dehydro-3-deoxy-D-arabino-heptonate 7-phosphate. Phosphoenolpyruvate + D-Erythrose 4-phosphate + H2O <=> 2-Dehydro-3-deoxy-D-arabino-heptonate 7-phosphate + Orthophosphate (R01826, EC 2.5.1.54). Catalysed by 3-deoxy-7-phosphoheptulonate synthase: MSC49_06190, aroG (MSC49_23340).
Step 2: 2-Dehydro-3-deoxy-D-arabino-heptonate 7-phosphate => 3-Dehydroquinate. 2-Dehydro-3-deoxy-D-arabino-heptonate 7-phosphate <=> 3-Dehydroquinate + Orthophosphate (R03083, EC 4.2.3.4). Catalysed by shikimate kinase / 3-dehydroquinate synthase: MSC49_10680.
Step 3: 3-Dehydroquinate <=> 3-Dehydroshikimate. 3-Dehydroquinate <=> 3-Dehydroshikimate + H2O (R03084, EC 4.2.1.10). Catalysed by 3-dehydroquinate dehydratase II: aroQ (MSC49_32560).
Step 4: 3-Dehydroshikimate <=> Shikimate. Shikimate + NADP+ <=> 3-Dehydroshikimate + NADPH + H+ (R02413, EC 1.1.1.25). Catalysed by shikimate dehydrogenase: aroE (MSC49_21730).
Step 5: Shikimate => Shikimate 3-phosphate. ATP + Shikimate <=> ADP + Shikimate 3-phosphate (R02412, EC 2.7.1.71). Catalysed by shikimate kinase / 3-dehydroquinate synthase: MSC49_10680.
Step 6: Shikimate 3-phosphate <=> 5-O-(1-Carboxyvinyl)-3-phosphoshikimate. Phosphoenolpyruvate + Shikimate 3-phosphate <=> Orthophosphate + 5-O-(1-Carboxyvinyl)-3-phosphoshikimate (R03460, EC 2.5.1.19). Catalysed by 3-phosphoshikimate 1-carboxyvinyltransferase: aroA (MSC49_20830).
Step 7: 5-O-(1-Carboxyvinyl)-3-phosphoshikimate => Chorismate. 5-O-(1-Carboxyvinyl)-3-phosphoshikimate <=> Chorismate + Orthophosphate (R01714, EC 4.2.3.5). Catalysed by chorismate synthase: aroC_1 (MSC49_12930), aroC_2 (MSC49_16370).

[Reaction sequence 2]
Step 1: Chorismate => Anthranilate. Chorismate + Ammonia <=> Anthranilate + Pyruvate + H2O (R00985, EC 4.1.3.27). Catalysed by anthranilate synthase component I: MSC49_29810; anthranilate synthase component II: MSC49_29850. Alternatively: Chorismate + L-Glutamine <=> Anthranilate + Pyruvate + L-Glutamate (R00986, EC 4.1.3.27). Catalysed by anthranilate synthase component I: MSC49_29810; anthranilate synthase component II: MSC49_29850.
Step 2: Anthranilate <=> N-(5-Phospho-D-ribosyl)anthranilate. N-(5-Phospho-D-ribosyl)anthranilate + Diphosphate <=> Anthranilate + 5-Phospho-alpha-D-ribose 1-diphosphate (R01073, EC 2.4.2.18). Catalysed by anthranilate phosphoribosyltransferase: trpD (MSC49_29860).
Step 3: N-(5-Phospho-D-ribosyl)anthranilate <=> 1-(2-Carboxyphenylamino)-1-deoxy-D-ribulose 5-phosphate (R03509, EC 5.3.1.24). Catalysed by phosphoribosylanthranilate isomerase: trpF (MSC49_00980), MSC49_06480.
Step 4: 1-(2-Carboxyphenylamino)-1-deoxy-D-ribulose 5-phosphate <=> Indoleglycerol phosphate. 1-(2-Carboxyphenylamino)-1-deoxy-D-ribulose 5-phosphate <=> Indoleglycerol phosphate + CO2 + H2O (R03508, EC 4.1.1.48). Catalysed by indole-3-glycerol phosphate synthase: trpC (MSC49_29870).
Step 5: Indoleglycerol phosphate <=> L-Tryptophan. L-Serine + Indoleglycerol phosphate <=> L-Tryptophan + D-Glyceraldehyde 3-phosphate + H2O (R02722, EC 4.2.1.20). Catalysed by tryptophan synthase alpha chain: trpA (MSC49_01020); tryptophan synthase beta chain: trpB (MSC49_00990).

[Further reactions]
Prephenate => Phenylpyruvate. Prephenate <=> Phenylpyruvate + H2O + CO2 (R01373, EC 4.2.1.51). Catalysed by prephenate dehydratase: pheA (MSC49_22070).
Phenylpyruvate <=> L-Phenylalanine. L-Phenylalanine + 2-Oxoglutarate <=> Phenylpyruvate + L-Glutamate (R00694, EC 2.6.1.1, 2.6.1.9). Catalysed by aspartate aminotransferase: aatA3 (MSC49_22390); histidinol-phosphate aminotransferase: hisC (MSC49_28980).
Prephenate <=> 3-(4-Hydroxyphenyl)pyruvate. Prephenate + NAD+ <=> 3-(4-Hydroxyphenyl)pyruvate + CO2 + NADH + H+ (R01728, EC 1.3.1.12). Catalysed by cyclohexadieny/prephenate dehydrogenase: tyrC (MSC49_28970).
3-(4-Hydroxyphenyl)pyruvate <=> L-Tyrosine. L-Tyrosine + 2-Oxoglutarate <=> 3-(4-Hydroxyphenyl)pyruvate + L-Glutamate (R00734, EC 2.6.1.1, 2.6.1.9). Catalysed by aspartate aminotransferase: aatA3; histidinol-phosphate aminotransferase: hisC.
L-Arogenate => L-Tyrosine. L-Arogenate + NAD+ <=> L-Tyrosine + CO2 + NADH + H+ (R00732, EC 1.3.1.43). Catalysed by cyclohexadieny/prephenate dehydrogenase: tyrC.
L-Arogenate => L-Phenylalanine. L-Arogenate <=> L-Phenylalanine + H2O + CO2 (R00691, EC 4.2.1.51). Catalysed by prephenate dehydratase: pheA.
Indoleglycerol phosphate <=> Indole. Indoleglycerol phosphate <=> Indole + D-Glyceraldehyde 3-phosphate (R02340, EC 4.2.1.20). Catalysed by tryptophan synthase alpha chain: trpA; tryptophan synthase beta chain: trpB.
Indole => L-Tryptophan. L-Serine + Indole <=> L-Tryptophan + H2O (R00674, EC 4.2.1.20). Catalysed by tryptophan synthase alpha chain: trpA; tryptophan synthase beta chain: trpB.
L-Phenylalanine => L-Tyrosine. Tetrahydrobiopterin + L-Phenylalanine + Oxygen <=> Dihydrobiopterin + L-Tyrosine + H2O (R01795, EC 1.14.16.1). Catalysed by phenylalanine-4-hydroxylase: MSC49_14550.

The pathway described above: Phenylalanine, tyrosine and tryptophan biosynthesis - Methylosinus sp. C49
KEGG pathway mecq00400
Class: Metabolism > Amino acid metabolism

[Modules complete in this genome]
Shikimate pathway, phosphoenolpyruvate + erythrose-4P => chorismate (M00022)
Tryptophan biosynthesis, chorismate => tryptophan (M00023)
